Organism: Beta vulgaris
Source: MapMan bin assignment (PLAZA 5.0)

Component FtsH4/11 (2):
EL10Ac2g03856, EL10Ac3g05340

FtsH3/10 matrix-AAA heterodimers (2):
EL10Ac6g13915, EL10Ac7g16046

MapMan bin: Protein homeostasis > proteolysis > metallopeptidase activities > FtsH endopeptidase activities > FtsH mitochondrial protease complexes
Identifier: 19.4.5.8.1
Parent bin: Protein homeostasis > proteolysis > metallopeptidase activities > FtsH endopeptidase activities
Child terms with annotated genes: Protein homeostasis > proteolysis > metallopeptidase activities > FtsH endopeptidase activities > FtsH mitochondrial protease complexes > component FtsH4/11 (2); Protein homeostasis > proteolysis > metallopeptidase activities > FtsH endopeptidase activities > FtsH mitochondrial protease complexes > FtsH3/10 matrix-AAA protease heterodimers (2)
